Porphyrin metabolism - Dyadobacter pollutisoli
KEGG pathway dpf00860
Organism: Dyadobacter pollutisoli (Prokaryotes > Bacteria > Bacteroidota > Dyadobacter)
Genes are placed on KEGG's reference pathway by orthology. The organism may not use every step.
Class: Metabolism > Metabolism of cofactors and vitamins

[Heme biosynthesis, plants and bacteria, glutamate => heme (module M00121, complete in this genome)]
(1) L-Glutamate => L-Glutamyl-tRNA(Glu). tRNA(Glu) + L-Glutamate + ATP <=> L-Glutamyl-tRNA(Glu) + Diphosphate + AMP (R05578, EC 6.1.1.17). Catalysed by glutamyl-tRNA synthetase: gltX (ON006_28020).
(2) L-Glutamyl-tRNA(Glu) => (S)-4-Amino-5-oxopentanoate. L-Glutamyl-tRNA(Glu) + NADPH + H+ <=> (S)-4-Amino-5-oxopentanoate + tRNA(Glu) + NADP+ (R04109, EC 1.2.1.70). Catalysed by glutamyl-tRNA reductase: hemA (ON006_05055), hemA (ON006_16660).
(3) (S)-4-Amino-5-oxopentanoate => 5-Aminolevulinate. 5-Aminolevulinate <=> (S)-4-Amino-5-oxopentanoate (R02272, EC 5.4.3.8). Catalysed by glutamate-1-semialdehyde 2,1-aminomutase: hemL (ON006_10435).
(4) 5-Aminolevulinate => Porphobilinogen. 2 5-Aminolevulinate <=> Porphobilinogen + 2 H2O (R00036, EC 4.2.1.24). Catalysed by porphobilinogen synthase: hemB (ON006_24245).
(5) Porphobilinogen => Hydroxymethylbilane. 4 Porphobilinogen + H2O <=> Hydroxymethylbilane + 4 Ammonia (R00084, EC 2.5.1.61). Catalysed by hydroxymethylbilane synthase: hemC (ON006_22075).
(6) Hydroxymethylbilane => Uroporphyrinogen III. Hydroxymethylbilane <=> Uroporphyrinogen III + H2O (R03165, EC 4.2.1.75). Catalysed by uroporphyrinogen-III synthase: ON006_30875.
(7) Uroporphyrinogen III => Coproporphyrinogen III. Uroporphyrinogen III <=> Coproporphyrinogen III + 4 CO2 (R03197, EC 4.1.1.37). Catalysed by uroporphyrinogen decarboxylase: hemE (ON006_22895).
(8) Coproporphyrinogen III => Protoporphyrinogen IX. Coproporphyrinogen III + Oxygen <=> Protoporphyrinogen IX + 2 CO2 + 2 H2O (R03220, EC 1.3.3.3). Catalysed by coproporphyrinogen III oxidase: hemF (ON006_16060). Alternatively: Coproporphyrinogen III + 2 S-Adenosyl-L-methionine <=> Protoporphyrinogen IX + 2 CO2 + 2 L-Methionine + 2 5'-Deoxyadenosine (R06895, EC 1.3.98.3). Catalysed by oxygen-independent coproporphyrinogen III oxidase: hemN (ON006_08940).
(9) Protoporphyrinogen IX => Protoporphyrin. Protoporphyrinogen IX + 3 Acceptor <=> Protoporphyrin + 3 Reduced acceptor (R12605, EC 1.3.99.-). Catalysed by protoporphyrinogen IX oxidase: ON006_24815.
(10) Protoporphyrin => Heme. Protoporphyrin + Fe2+ <=> Heme + 2 H+ (R00310, EC 4.98.1.1). Catalysed by protoporphyrin/coproporphyrin ferrochelatase: hemH (ON006_28750).

[Cobalamin biosynthesis, cobyrinate a,c-diamide => cobalamin (module M00122, partly present)]
(1) Cob(II)yrinate a,c diamide => Adenosyl cobyrinate a,c diamide. 2 ATP + 2 Cob(II)yrinate a,c diamide + [Reduced NADPH---hemoprotein reductase] <=> 2 Triphosphate + 2 Adenosyl cobyrinate a,c diamide + [Oxidized NADPH---hemoprotein reductase] (R12184, EC 2.5.1.17). Catalysed by cob(I)alamin adenosyltransferase: ON006_22210.
(2) Adenosyl cobyrinate a,c diamide => Adenosyl cobyrinate hexaamide. Adenosyl cobyrinate a,c diamide + 4 L-Glutamine + 4 ATP + 4 H2O <=> Adenosyl cobyrinate hexaamide + 4 L-Glutamate + 4 Orthophosphate + 4 ADP (R05225, EC 6.3.5.10). Catalysed by adenosylcobyric acid synthase: ON006_15110.
(3) Adenosyl cobyrinate hexaamide => Adenosyl cobinamide. Reaction R07302. No gene is listed for this step.
(4) Adenosyl cobinamide => Adenosyl cobinamide phosphate. Adenosyl cobinamide + ATP <=> Adenosyl cobinamide phosphate + ADP (R05221, EC 2.7.1.156). Catalysed by adenosylcobinamide kinase / adenosylcobinamide-phosphate guanylyltransferase: ON006_15090. Alternatively: Adenosyl cobinamide + GTP <=> Adenosyl cobinamide phosphate + GDP (R06558, EC 2.7.1.156). Catalysed by adenosylcobinamide kinase / adenosylcobinamide-phosphate guanylyltransferase: ON006_15090.
(5) Adenosyl cobinamide phosphate => Adenosine-GDP-cobinamide. Adenosyl cobinamide phosphate + GTP <=> Adenosine-GDP-cobinamide + Diphosphate (R05222, EC 2.7.7.62). Catalysed by adenosylcobinamide kinase / adenosylcobinamide-phosphate guanylyltransferase: ON006_15090.
(6) New starting compound: Dimethylbenzimidazole => N1-(5-Phospho-alpha-D-ribosyl)-5,6-dimethylbenzimidazole. Nicotinate D-ribonucleotide + Dimethylbenzimidazole <=> Nicotinate + N1-(5-Phospho-alpha-D-ribosyl)-5,6-dimethylbenzimidazole + H+ (R04148, EC 2.4.2.21). Catalysed by nicotinate-nucleotide--dimethylbenzimidazole phosphoribosyltransferase: cobT (ON006_15085).
(7) N1-(5-Phospho-alpha-D-ribosyl)-5,6-dimethylbenzimidazole => alpha-Ribazole. N1-(5-Phospho-alpha-D-ribosyl)-5,6-dimethylbenzimidazole + H2O <=> alpha-Ribazole + Orthophosphate (R04594, EC 3.1.3.73). Catalysed by alpha-ribazole phosphatase: ON006_15075.
(8) Adenosine-GDP-cobinamide + alpha-Ribazole => Cobamide coenzyme. Cobamide coenzyme + GMP <=> Adenosine-GDP-cobinamide + alpha-Ribazole (R05223, EC 2.7.8.26). Catalysed by adenosylcobinamide-GDP ribazoletransferase: ON006_15080.

[Siroheme biosynthesis, glutamyl-tRNA => siroheme (module M00846, partly present)]
(1) L-Glutamyl-tRNA(Glu) => (S)-4-Amino-5-oxopentanoate. Reaction R04109 (hemA), as in step 2 of module M00121.
(2) (S)-4-Amino-5-oxopentanoate => 5-Aminolevulinate. Reaction R02272 (hemL), as in step 3 of module M00121.
(3) 5-Aminolevulinate => Porphobilinogen. Reaction R00036 (hemB), as in step 4 of module M00121.
(4) Porphobilinogen => Hydroxymethylbilane. Reaction R00084 (hemC), as in step 5 of module M00121.
(5) Hydroxymethylbilane => Uroporphyrinogen III. Reaction R03165 (ON006_30875), as in step 6 of module M00121.
(6) Uroporphyrinogen III => Precorrin 2. 2 S-Adenosyl-L-methionine + Uroporphyrinogen III <=> 2 S-Adenosyl-L-homocysteine + Precorrin 2 (R03194, EC 2.1.1.107). Catalysed by uroporphyrin-III C-methyltransferase: cobA (ON006_14505), cobA (ON006_17385).
(7) Precorrin 2 => Sirohydrochlorin. Precorrin 2 + NAD+ <=> Sirohydrochlorin + NADH + H+ (R03947, EC 1.3.1.76). Catalysed by precorrin-2 dehydrogenase: ON006_19755.
(8) Sirohydrochlorin => Siroheme. Reaction R02864. No gene is listed for this step.

[Further reactions]
Cobyrinate => Cob(II)yrinate a,c diamide. Cobyrinate + 2 L-Glutamine + 2 ATP + 2 H2O <=> Cob(II)yrinate a,c diamide + 2 L-Glutamate + 2 ADP + 2 Orthophosphate (R05815, EC 6.3.5.11). Catalysed by cobyrinic acid a,c-diamide synthase: ON006_15125.
Hydrogenobyrinate => Hydrogenobyrinate a,c diamide. Hydrogenobyrinate + 2 L-Glutamine + 2 ATP + 2 H2O <=> Hydrogenobyrinate a,c diamide + 2 Orthophosphate + 2 L-Glutamate + 2 ADP (R05224, EC 6.3.5.9). Catalysed by cobyrinic acid a,c-diamide synthase: ON006_15125.
Hydrogenobyrinate a,c diamide => Cob(II)yrinate a,c diamide. Hydrogenobyrinate a,c diamide + Cobalt ion + ATP + H2O <=> Cob(II)yrinate a,c diamide + Orthophosphate + ADP + H+ (R05227, EC 6.6.1.2). Catalysed by cobaltochelatase CobN: cobN (ON006_15120).
Coproporphyrin III => Fe-coproporphyrin III. Fe-coproporphyrin III + 2 H+ <=> Coproporphyrin III + Fe2+ (R11329, EC 4.99.1.9). Catalysed by protoporphyrin/coproporphyrin ferrochelatase: hemH.
Cob(I)yrinate a,c diamide => Adenosyl cobyrinate a,c diamide. Cob(I)yrinate a,c diamide + ATP <=> Adenosyl cobyrinate a,c diamide + Triphosphate (R05220, EC 2.5.1.17). Catalysed by cob(I)alamin adenosyltransferase: ON006_22210.
Uroporphyrinogen I => Coproporphyrinogen I. Uroporphyrinogen I <=> Coproporphyrinogen I + 4 CO2 (R04972, EC 4.1.1.37). Catalysed by uroporphyrinogen decarboxylase: hemE.
Protoporphyrin => Magnesium protoporphyrin. ATP + Protoporphyrin + Magnesium cation + H2O <=> ADP + Orthophosphate + Magnesium protoporphyrin + 2 H+ (R03877, EC 6.6.1.1). Catalysed by magnesium chelatase subunit D: family; magnesium chelatase subunit I: ON006_02900.
Bilirubin beta-diglucuronide => D-Urobilinogen. Bilirubin beta-diglucuronide + 2 H2O + 3 Reduced acceptor <=> D-Urobilinogen + 2 D-Glucuronate + 3 Acceptor (R04979, EC 3.2.1.31). Catalysed by beta-glucuronidase: ON006_17345.
Heme => Heme O. Heme + H2O + trans,trans-Farnesyl diphosphate <=> Heme O + Diphosphate (R07411, EC 2.5.1.141). Catalysed by heme o synthase: cyoE (ON006_23245).
Heme O => Heme A. Heme O + H2O + 2 Acceptor <=> Heme A + 2 Reduced acceptor (R07412, EC 1.17.99.9). Catalysed by heme a synthase: ON006_23250.
Cob(I)alamin => Cobamide coenzyme. ATP + Cob(I)alamin <=> Triphosphate + Cobamide coenzyme (R01492, EC 2.5.1.17). Catalysed by cob(I)alamin adenosyltransferase: ON006_22210.
L-Threonine O-3-phosphate => D-1-Aminopropan-2-ol O-phosphate. L-Threonine O-3-phosphate <=> D-1-Aminopropan-2-ol O-phosphate + CO2 (R06530, EC 4.1.1.81). Catalysed by threonine-phosphate decarboxylase: ON006_15105.
Cobinamide => Adenosyl cobinamide. ATP + Cobinamide <=> Triphosphate + Adenosyl cobinamide (R07268, EC 2.5.1.17). Catalysed by cob(I)alamin adenosyltransferase: ON006_22210.

[Other genes on the map]
ON006_15115: magnesium chelatase subunit
[EC:6.6.1.1]

[Modules complete in this genome]
Heme biosynthesis, plants and bacteria, glutamate => heme (M00121)
